AMP biosynthesis via salvage pathway in Neospora caninum

Class: Purine metabolism. Proteins placed by automatic annotation (unreviewed entries).

Sub-pathway: AMP from adenosine
Step 1 of 1: adenosine kinase (EC 2.7.1.20). Genes: NCLIV_066410 (F0VR68)
  adenosine + ATP = AMP + ADP + H(+) [RHEA:20824]
